A KEGG organism pathway
Organism: Culex pipiens pallens (northern house mosquito) (Eukaryotes > Animals > Insects > Diptera)
Genes are placed on KEGG's reference pathway by orthology. The organism may not use every step.

## Reactions
- OPC8-CoA => trans-2-Enoyl-OPC8-CoA. OPC8-CoA + FAD <=> trans-2-Enoyl-OPC8-CoA + FADH2 (R07888, EC 1.3.3.6). Catalysed by acyl-CoA oxidase: 120412810, Acox3 (120414657), 120424707, 120432591, 120432593.
- OPC6-CoA => trans-2-Enoyl-OPC6-CoA. OPC6-CoA + FAD <=> trans-2-Enoyl-OPC6-CoA + FADH2 (R07892, EC 1.3.3.6). Catalysed by acyl-CoA oxidase: 120412810, Acox3, 120424707, 120432591, 120432593.
- OPC4-CoA => trans-2-Enoyl-OPC4-CoA. OPC4-CoA + FAD <=> trans-2-Enoyl-OPC4-CoA + FADH2 (R07896, EC 1.3.3.6). Catalysed by acyl-CoA oxidase: 120412810, Acox3, 120424707, 120432591, 120432593.
- Phosphatidylcholine => (9Z,12Z,15Z)-Octadecatrienoic acid. Phosphatidylcholine + H2O <=> 1-Acyl-sn-glycero-3-phosphocholine + (9Z,12Z,15Z)-Octadecatrienoic acid (R07859, EC 3.1.1.4). Catalysed by secretory phospholipase A2: GIIIspla2 (120419590), 120420416, GXIVsPLA2 (120420854), 120421372, 120421374, 120421441; calcium-independent phospholipase A2: iPLA2-VIA (120413215).

## Compounds on the reference map, across all species
Phosphatidylcholine; (9S,13S,15Z)-12-Oxophyto-10,15-dienoate; (9Z,15Z)-(13S)-12,13-Epoxyoctadeca-9,11,15-trienoic acid; (9S,13S,15Z)-12-Oxo-10,11-dihydrophyto-15-enoate; 13(S)-HPOT; (9Z,12Z,15Z)-Octadecatrienoic acid; (-)-Jasmonic acid; 3-Hexenol; Methyl jasmonate; Stearidonic acid; Traumatic acid; Traumatin; 3-Hexenal; 12-Oxo-9(Z)-dodecenoic acid; 13(S)-HOT; (+)-7-Isojasmonic acid; (+)-7-Isomethyljasmonate; Etherolenic acid; Colnelenic acid; 9(S)-HPOT; 9-Oxononanoic acid; 3,6-Nonadienal; 9,10-EOT; 10-OPDA; 9(S)-HOT; OPC8-CoA; trans-2-Enoyl-OPC8-CoA; 3-Oxo-OPC8-CoA; OPC6-CoA; trans-2-Enoyl-OPC6-CoA; 3-Oxo-OPC6-CoA; OPC4-CoA; trans-2-Enoyl-OPC4-CoA; 3-Oxo-OPC4-CoA; (+)-7-Isojasmonic acid CoA; 2(R)-HPOT; 2(R)-HOT; Heptadecatrienal; Norlinolenic acid; Volicitin; 17-Hydroxylinolenic acid; (3Z)-Hex-3-en-1-yl acetate; 9-Hydroxy-12-oxo-10(E),15(Z)-octadecadienoic acid; 9-Hydroxy-12-oxo-15(Z)-octadecenoic acid

Name of this pathway: alpha-Linolenic acid metabolism - Culex pipiens pallens (northern house mosquito)
KEGG pathway cpii00592
Class: Metabolism > Lipid metabolism
